Organism: Triticum aestivum
Source: MapMan bin assignment (PLAZA 5.0)

Metallothionein (38):
- ALI1 (metallothionein-like protein 1)
- LOC123060146 (metallothionein-like protein 1)
- LOC123063707 (metallothionein-like protein 2C)
- LOC123063709 (metallothionein-like protein 2C)
- LOC123067034 (metallothionein-like protein 2C)
- LOC123072858 (metallothionein-like protein 2C)
- LOC123072860 (metallothionein-like protein 2C)
- LOC123072861 (metallothionein-like protein 2C)
- LOC123081014 (metallothionein-like protein 2C)
- LOC123081017 (metallothionein-like protein 2C)
- LOC123081019 (metallothionein-like protein 2C)
- LOC123086269 (metallothionein-like protein 1)
- LOC123091763 (metallothionein-like protein 1)
- LOC123092176 (metallothionein-like protein 1)
- LOC123092181 (metallothionein-like protein 1)
- LOC123092200 (metallothionein-like protein 1)
- LOC123092207 (metallothionein-like protein 1)
- LOC123093592 (EC protein I/II-like)
- LOC123104584 (metallothionein-like protein 2C)
- LOC123105803 (EC protein I/II-like)
- LOC123114545 (metallothionein-like protein 1)
- LOC123137836 (metallothionein-like protein 1)
- LOC123168617 (EC protein I/II-like)
- LOC123169179 (metallothionein-like protein 1)
- LOC123169189 (metallothionein-like protein 1)
- LOC123169198 (metallothionein-like protein 1)
- LOC123179983 (metallothionein-like protein 2C)
- LOC542898 (metallothionein-like protein 1)
- LOC543194 (metallothionein-like protein 1)
- LOC543366 (EC protein III-like)
- LOC543479 (EC protein I/II-like)
- TraesCS1A03G0589200
- TraesCS1B03G0683000
- TraesCS3A03G0304400
- TraesCS3A03G1258200
- TraesCS3A03G1258300
- TraesCS3B03G0379300
- TraesCS3D03G0297300

MapMan bin: External stimuli response > toxic compounds > heavy metal
Identifier: 26.7.1
Parent bin: External stimuli response > toxic compounds
Child terms with annotated genes: External stimuli response > toxic compounds > heavy metal > metallothionein (38)
